MapMan bin: Protein biosynthesis > ribosome biogenesis > large ribosomal subunit (LSU) > LSU proteome > component RPL26
Species: Trochodendron aralioides
Database: MapMan bin assignment (PLAZA 5.0)
Identifier: 17.1.2.1.26
Parent bin: Protein biosynthesis > ribosome biogenesis > large ribosomal subunit (LSU) > LSU proteome

Genes assigned to this bin (5):
- TAR371G0847
- TAR371G1141
- TAR381G0356
- TAR568G0002
- TAR629G2988
